L-kynurenine degradation in Aliikangiella marina

Class: Amino-acid degradation. Proteins placed by automatic annotation (unreviewed entries).

Sub-pathway: L-alanine and anthranilate from L-kynurenine
Step 1 of 1: kynureninase (EC 3.7.1.3). Genes: kynU (FLL45_13210, A0A545T9D7), kynU (FLL45_04775, A0A545TK52)
  3-hydroxy-L-kynurenine + H2O = 3-hydroxyanthranilate + L-alanine + H(+) [RHEA:25143]
  L-kynurenine + H2O = anthranilate + L-alanine + H(+) [RHEA:16813]
